Phosphonate and phosphinate metabolism - Carettochelys insculpta (pitted-shelled turtle)
KEGG pathway ciz00440
Organism: Carettochelys insculpta (pitted-shelled turtle) (Eukaryotes > Animals > Reptiles > Testudines)
The steps and any description are KEGG's general ones. This genome's genes are matched to them by orthology.
Only part of this genome's gene assignments is listed here.
Class: Metabolism > Metabolism of other amino acids

## Reactions
2-Aminoethylphosphonate => CMP-2-aminoethylphosphonate. CTP + 2-Aminoethylphosphonate <=> Diphosphate + CMP-2-aminoethylphosphonate (R04247, EC 2.7.7.14). Catalysed by ethanolamine-phosphate cytidylyltransferase: PCYT2 (142023394).
CMP-2-aminoethylphosphonate => Diacylglyceryl-2-aminoethylphosphonate. CMP-2-aminoethylphosphonate + 1,2-Diacyl-sn-glycerol <=> CMP + Diacylglyceryl-2-aminoethylphosphonate (R04920, EC 2.7.8.1). Catalysed by ethanolaminephosphotransferase: SELENOI (142011655); choline/ethanolamine phosphotransferase: CEPT1 (142002046).
N-Trimethyl-2-aminoethylphosphonate => CMP-N-trimethyl-2-aminoethylphosphonate. CTP + N-Trimethyl-2-aminoethylphosphonate <=> Diphosphate + CMP-N-trimethyl-2-aminoethylphosphonate (R02590, EC 2.7.7.15). Catalysed by choline-phosphate cytidylyltransferase: PCYT1B (142006868), PCYT1A (142018445).
CMP-N-trimethyl-2-aminoethylphosphonate => Diacylglyceryl-N-trimethyl-2-aminoethylphosphonate. CMP-N-trimethyl-2-aminoethylphosphonate + 1,2-Diacyl-sn-glycerol <=> CMP + Diacylglyceryl-N-trimethyl-2-aminoethylphosphonate (R04922, EC 2.7.8.2). Catalysed by diacylglycerol cholinephosphotransferase: CHPT1 (142020018); choline/ethanolamine phosphotransferase: CEPT1.
